# F511_21713 targets

Organism: Dorcoceras hygrometricum
Source: PlantRegMap
Method: promoter motif matches that lie in conserved elements or pass the FunTFBS conservation filter

Targets with a functional binding site (FunTFBS) (9):
F511_06695, F511_10302, F511_12444, F511_15652, F511_19468, F511_28032, F511_32234, F511_37473, F511_40347

Targets with a motif in a conserved element (67):
F511_00424, F511_00540, F511_01585, F511_04785, F511_04896, F511_05977, F511_06018, F511_06070, F511_06288, F511_06304, F511_06335, F511_06588, F511_06723, F511_07278, F511_07611, F511_08211, F511_08721, F511_09014, F511_09376, F511_10057, F511_10520, F511_11010, F511_14302, F511_15890, F511_16295,
F511_17456, F511_17798, F511_17979, F511_18359, F511_19478, F511_20344, F511_20345, F511_20869, F511_22780, F511_23009, F511_23854, F511_23931, F511_24514, F511_24642, F511_25951, F511_26020, F511_26216, F511_27368, F511_27370, F511_28968, F511_30107, F511_31297, F511_31871, F511_32125, F511_32313,
F511_32367, F511_33397, F511_33737, F511_34068, F511_34695, F511_35092, F511_35175, F511_35203, F511_37264, F511_37656, F511_37743, F511_37744, F511_37913, F511_38014, F511_38517, F511_40216, F511_40432
